Glycolysis in Noviherbaspirillum saxi

Class: Carbohydrate degradation. Proteins placed by automatic annotation (unreviewed entries).

Sub-pathway: D-glyceraldehyde 3-phosphate and glycerone phosphate from D-glucose
Step 2 of 4: glucose-6-phosphate isomerase (EC 5.3.1.9). Genes: pgi (D3871_06205, A0A3A3FRM0)
  alpha-D-glucose 6-phosphate = beta-D-fructose 6-phosphate [RHEA:11816]
Step 4 of 4: fructose-bisphosphate aldolase (EC 4.1.2.13). Genes: D3871_04685 (A0A3A3FPF7)
  beta-D-fructose 1,6-bisphosphate = D-glyceraldehyde 3-phosphate + dihydroxyacetone phosphate [RHEA:14729]

Sub-pathway: D-glyceraldehyde 3-phosphate from glycerone phosphate
Step 1 of 1: triose-phosphate isomerase (EC 5.3.1.1). Genes: tpiA (D3871_10035, A0A3A3FW42)
  D-glyceraldehyde 3-phosphate = dihydroxyacetone phosphate [RHEA:18585]

Sub-pathway: pyruvate from D-glyceraldehyde 3-phosphate
Step 2 of 5: phosphoglycerate kinase (EC 2.7.2.3). Genes: pgk (D3871_04675, A0A3A3FRM4)
  (2R)-3-phosphoglycerate + ATP = (2R)-3-phospho-glyceroyl phosphate + ADP [RHEA:14801]
Step 3 of 5: phosphoglycerate mutase (2,3-diphosphoglycerate-dependent) (EC 5.4.2.11); phosphoglycerate mutase (2,3-diphosphoglycerate-independent) (EC 5.4.2.12). Genes: gpmA (D3871_02700, A0A3A3FNG5)
  (2R)-2-phosphoglycerate = (2R)-3-phosphoglycerate [RHEA:15901]
Step 4 of 5: phosphopyruvate hydratase (EC 4.2.1.11). Genes: eno (D3871_27255, A0A3A3FLT7), eno (D3871_06975, A0A3A3FSP9)
  (2R)-2-phosphoglycerate = phosphoenolpyruvate + H2O [RHEA:10164]
Step 5 of 5: pyruvate kinase (EC 2.7.1.40). Genes: pyk (D3871_27235, A0A3A3FG27), pyk (D3871_16655, A0A3A3FHV6), pyk (D3871_27270, A0A3A3FIW1), pyk (D3871_28835, A0A3A3FJN2), pyk (D3871_04680, A0A3A3G6X6)
  pyruvate + ATP = phosphoenolpyruvate + ADP + H(+) [RHEA:18157]
